# RNA processing > organelle machinery > ribonuclease activities > endoribonuclease (RNC3/4)

Organism: Sorghum bicolor
Source: MapMan bin assignment (PLAZA 5.0)

Genes assigned to this bin (1):
- LOC110433582 (mini-ribonuclease 3-like)

Identifier: 16.11.1.8
Parent bin: RNA processing > organelle machinery > ribonuclease activities
